Organism: Chitinophaga agri. Proteins placed by automatic annotation (unreviewed entries).

Sub-pathway: L-serine from 3-phospho-D-glycerate
Step 1 of 3: phosphoglycerate dehydrogenase (EC 1.1.1.95); 2-oxoglutarate reductase (EC 1.1.1.399). Genes: serA (GWR21_04735, A0A6B9ZC82)
  (2R)-3-phosphoglycerate + NAD(+) = 3-phosphooxypyruvate + NADH + H(+) [RHEA:12641]
  (R)-2-hydroxyglutarate + NAD(+) = 2-oxoglutarate + NADH + H(+) [RHEA:49612]
Step 2 of 3: phosphoserine transaminase (EC 2.6.1.52). Genes: serC (GWR21_21270, A0A6B9ZHZ2)
  O-phospho-L-serine + 2-oxoglutarate = 3-phosphooxypyruvate + L-glutamate [RHEA:14329]
  4-(phosphooxy)-L-threonine + 2-oxoglutarate = (R)-3-hydroxy-2-oxo-4-phosphooxybutanoate + L-glutamate [RHEA:16573]

Pathway: L-serine biosynthesis (amino-acid biosynthesis) in Chitinophaga agri.
